Organism: Oryza sativa ssp. japonica
Source: MapMan bin assignment (PLAZA 5.0)

Genes assigned to this bin (3):
- LOC4352549 (ATP-citrate synthase alpha chain protein 3-like)
- LOC9272295 (ATP-citrate synthase alpha chain protein 2-like)
- LOC9272485 (ATP-citrate synthase subunit alpha chain protein 1-like)

MapMan bin: Lipid metabolism > fatty acid biosynthesis > citrate shuttle > ATP-dependent citrate lyase heterodimer > alpha chain
Identifier: 5.1.1.2.1
Parent bin: Lipid metabolism > fatty acid biosynthesis > citrate shuttle > ATP-dependent citrate lyase heterodimer
